Organism: Oryza sativa Japonica Group
Source: MapMan bin assignment (MapMan store resource 541)

Genes assigned to this bin (2):
- LOC4328037 (protein KINESIN LIGHT CHAIN-RELATED 1)
- LOC4330477 (protein KINESIN LIGHT CHAIN-RELATED 2)

MapMan bin: Cell wall organisation > cellulose > cellulose synthase complex (CSC) > microtubule-dependent CSC insertion > regulatory protein (CMU)
Identifier: 21.1.1.4.3
Parent bin: Cell wall organisation > cellulose > cellulose synthase complex (CSC) > microtubule-dependent CSC insertion
